Glycerolipid metabolism in Halomonas gudaonensis CGMCC 1 6133
Subsystem of EMBL GEMs Halomonas gudaonensis CGMCC 1 6133, a genome-scale metabolic model of Halomonas gudaonensis CGMCC 1 6133. It holds 3 reactions and 4 genes.
The model file names no subsystems; reactions are grouped by the subsystem or pathway that their identifiers have in BiGG, VMH, KEGG or MetaCyc, so a group may be only a fragment of its pathway.

- D-Glyceraldehyde + H+ + Nicotinamide adenine dinucleotide phosphate - reduced -> Glycerol + Nicotinamide adenine dinucleotide phosphate in the cytosol. Alcohol dehydrogenase  glycerol  NADP (EC 1.1.1.72), encoded by WP_089683649.1.
- ATP + Dihydroxyacetone -> ADP + Dihydroxyacetone phosphate + H+ in the cytosol. Dihydroxyacetone kinase (EC 2.7.1.29), encoded by WP_089685113.1.
- D-Glyceraldehyde + H2O + Nicotinamide adenine dinucleotide -> (R)-Glycerate + 2 H+ + Nicotinamide adenine dinucleotide - reduced in the cytosol. D-Glyceraldehyde dehydrogenase (EC 1.2.1.3), encoded by WP_089683409.1 or WP_089687531.1.

Genes: WP_089683649.1, WP_089685113.1, WP_089683409.1, WP_089687531.1